A KEGG organism pathway
Organism: Caballeronia cordobensis (Prokaryotes > Bacteria > Betaproteobacteria > Caballeronia)
Projected from a reference pathway through KEGG orthologs, so not all of it need apply to this organism.

[Reactions]
- L-Selenocysteine => L-Alanine + Hydrogen selenide. L-Selenocysteine + Reduced acceptor <=> Hydrogen selenide + L-Alanine + Acceptor (R03599, EC 4.4.1.16). Catalysed by cysteine desulfurase / selenocysteine lyase: BRPE67_ECDS03400.
- Hydrogen selenide => Selenophosphoric acid. ATP + Hydrogen selenide + H2O <=> AMP + Selenophosphoric acid + Orthophosphate (R03595, EC 2.7.9.3). Catalysed by selenide, water dikinase: selD (BRPE67_BCDS08670).
- L-Seryl-tRNA(Sec) + Selenophosphoric acid => L-Selenocysteinyl-tRNA(Sec). L-Seryl-tRNA(Sec) + Selenophosphoric acid <=> L-Selenocysteinyl-tRNA(Sec) + Orthophosphate (R08219, EC 2.9.1.1). Catalysed by L-seryl-tRNA(Ser) seleniumtransferase: selA (BRPE67_BCDS02820).
- Selenate => Adenylyl selenate. ATP + Selenate <=> Diphosphate + Adenylyl selenate (R04929, EC 2.7.7.4). Catalysed by sulfate adenylyltransferase subunit 1: BRPE67_ACDS05720; sulfate adenylyltransferase subunit 2: BRPE67_ACDS05710.
- L-Selenocystathionine => Selenohomocysteine. L-Selenocystathionine + H2O <=> Selenohomocysteine + Ammonia + Pyruvate (R04941, EC 4.4.1.13). Catalysed by cysteine-S-conjugate beta-lyase: BRPE67_ACDS15640; cysteine-S-conjugate beta-lyase: BRPE67_FCDS01930.
- Selenohomocysteine => L-Selenomethionine. Selenohomocysteine + 5-Methyltetrahydropteroyltri-L-glutamate <=> L-Selenomethionine + Tetrahydropteroyltri-L-glutamate (R09365, EC 2.1.1.13, 2.1.1.14). Catalysed by 5-methyltetrahydrofolate--homocysteine methyltransferase: BRPE67_ACDS01430, BRPE67_ACDS01440; 5-methyltetrahydropteroyltriglutamate--homocysteine methyltransferase: metE (BRPE67_CCDS01150).
- L-Selenomethionine => Selenomethionyl-tRNA(Met). ATP + L-Selenomethionine + tRNA(Met) <=> AMP + Diphosphate + Selenomethionyl-tRNA(Met) (R04773, EC 6.1.1.10). Catalysed by methionyl-tRNA synthetase: metG (BRPE67_ACDS06100).
- Selenite => Hydrogen selenide. Hydrogen selenide + 3 NADP+ + 3 H2O <=> Selenite + 3 NADPH + 5 H+ (R03596, EC 1.8.1.9). Catalysed by thioredoxin reductase (NADPH): BRPE67_BCDS15800, BRPE67_BCDS07330, BRPE67_ACDS06310, BRPE67_CCDS01770.
- Methylselenic acid => Methaneselenol. 2 NADPH + 2 H+ + Methylselenic acid <=> 2 NADP+ + 2 H2O + Methaneselenol (R09372, EC 1.8.1.9). Catalysed by thioredoxin reductase (NADPH): BRPE67_BCDS15800, BRPE67_BCDS07330, BRPE67_ACDS06310, BRPE67_CCDS01770.

Name of this pathway: Selenocompound metabolism - Caballeronia cordobensis
KEGG pathway bue00450
Class: Metabolism > Metabolism of other amino acids
